Organism: Lolium perenne
Source: MapMan bin assignment (PLAZA 5.0)

Genes assigned to this bin (3):
- V3.Lp_chr7_0.1G10660
- V3.Lp_chr7_0.1G3898
- V3.Lp_chr6_0G2896

MapMan bin: RNA processing > mRNA silencing > miRNA pathway > DCL1-HYL1 miRNA biogenesis complex > component SERRATE
Identifier: 16.9.2.1.3
Parent bin: RNA processing > mRNA silencing > miRNA pathway > DCL1-HYL1 miRNA biogenesis complex
